A KEGG organism pathway
Organism: Cylindrospermum stagnale (Prokaryotes > Bacteria > Cyanobacteriota > Cylindrospermum)
Projected from a reference pathway through KEGG orthologs, so not all of it need apply to this organism.

Reactions
- Urea => CO2. Urea + H2O <=> CO2 + 2 Ammonia (R00131, EC 3.5.1.5). Catalysed by urease subunit alpha: Cylst_4729; urease subunit beta: Cylst_4734; urease subunit gamma: Cylst_4735.
- Urea => HCO3-. Urea + 2 H2O <=> HCO3- + 2 Ammonia (R13420, EC 3.5.1.5). Catalysed by urease subunit alpha: Cylst_4729; urease subunit beta: Cylst_4734; urease subunit gamma: Cylst_4735.
- 1-Carboxybiuret => Urea-1,3-dicarboxylate. 1-Carboxybiuret + H2O <=> Urea-1,3-dicarboxylate + Ammonia (R12333, EC 3.5.1.131). Catalysed by 1-carboxybiuret hydrolase: Cylst_1741.

This pathway is Atrazine degradation - Cylindrospermum stagnale.
KEGG pathway csg00791
Class: Metabolism > Xenobiotics biodegradation and metabolism
